Organism: Spirodela polyrhiza
Source: MapMan bin assignment (PLAZA 5.0)

Genes assigned to this bin (1):
- Spipo1G0093900

MapMan bin: RNA processing > RNA 3'-end processing > mRNA polyadenylation > Cleavage and Polyadenylation Specificity Factor (CPSF) complex > component CPSF160/Yhh1
Identifier: 16.3.1.2.1
Parent bin: RNA processing > RNA 3'-end processing > mRNA polyadenylation > Cleavage and Polyadenylation Specificity Factor (CPSF) complex
